Protein modification > phosphorylation > CAMK protein kinase superfamily > SNF1-related SnRK1 kinase complex > regulatory subunit betagamma
Oryza alta, MapMan bin assignment (PLAZA 5.0)

Identifier: 18.4.5.1.4
Parent bin: Protein modification > phosphorylation > CAMK protein kinase superfamily > SNF1-related SnRK1 kinase complex

Genes assigned to this bin (4):
GWHGAZTO077531, GWHGAZTO079026, GWHGAZTO029341, GWHGAZTO027679
